L-tryptophan biosynthesis in Methylorubrum extorquens AM1

Class: Amino-acid biosynthesis. Proteins placed by automatic annotation (unreviewed entries).

Sub-pathway: L-tryptophan from chorismate
Step 1 of 5: anthranilate synthase (EC 4.1.3.27). Genes: trpE (MexAM1_META1p5117, C5AU22)
  chorismate + L-glutamine = anthranilate + pyruvate + L-glutamate + H(+) [RHEA:21732]
Step 2 of 5: anthranilate phosphoribosyltransferase (EC 2.4.2.18). Genes: trpD (MexAM1_META1p5120, C5AU25)
  N-(5-phospho-beta-D-ribosyl)anthranilate + diphosphate = 5-phospho-alpha-D-ribose 1-diphosphate + anthranilate [RHEA:11768]
Step 3 of 5: phosphoribosylanthranilate isomerase (EC 5.3.1.24). Genes: trpF (MexAM1_META1p0050, C5B374)
  N-(5-phospho-beta-D-ribosyl)anthranilate = 1-(2-carboxyphenylamino)-1-deoxy-D-ribulose 5-phosphate [RHEA:21540]
Step 4 of 5: indole-3-glycerol-phosphate synthase (EC 4.1.1.48). Genes: trpC (MexAM1_META1p5121, C5AU26)
  1-(2-carboxyphenylamino)-1-deoxy-D-ribulose 5-phosphate + H(+) = (1S,2R)-1-C-(indol-3-yl)glycerol 3-phosphate + CO2 + H2O [RHEA:23476]
Step 5 of 5: tryptophan synthase (EC 4.2.1.20). Genes: trpA (MexAM1_META1p4890, C5ASN6), trpB (MexAM1_META1p0049, C5B373)
  (1S,2R)-1-C-(indol-3-yl)glycerol 3-phosphate + L-serine = D-glyceraldehyde 3-phosphate + L-tryptophan + H2O [RHEA:10532]
